Regulon: Lj5g3v1601810 targets
Species: Lotus japonicus
Database: PlantRegMap
Method: promoter scan with the factor's binding motif, no further support

Genes with the motif in their promoter (448):
Lj0g3v0120849 Lj5g3v1815210 Lj0g3v0099979 Lj0g3v0093189 Lj2g3v1226760 Lj3g3v2416340 Lj0g3v0277939 Lj4g3v0707630 Lj3g3v1993870 Lj2g3v3336120 Lj1g3v4012970 Lj1g3v1008860 Lj3g3v1790370 Lj2g3v0661340 Lj4g3v1189720 Lj0g3v0040399 Lj0g3v0137789 Lj2g3v0345100 Lj6g3v1883510 Lj4g3v3014190 Lj5g3v1953040 Lj0g3v0203509 Lj0g3v0101609 Lj3g3v2780530 Lj4g3v3117380
Lj4g3v1073430 Lj2g3v1106420 Lj6g3v1882460 Lj1g3v2036680 Lj5g3v0998630 Lj0g3v0243699 Lj0g3v0090149 Lj1g3v4289080 Lj5g3v1359430 Lj3g3v2995790 Lj1g3v4690400 Lj0g3v0229109 Lj2g3v0561230 Lj5g3v1813850 Lj1g3v0364110 Lj4g3v2570500 Lj4g3v1537230 Lj4g3v2871920 Lj5g3v1133020 Lj1g3v1183610 Lj0g3v0069979 Lj0g3v0179599 Lj3g3v0730360 Lj4g3v2785830 Lj1g3v1075640
Lj3g3v1982360 Lj2g3v1890930 Lj4g3v2882170 Lj5g3v0626940 Lj0g3v0269349 Lj4g3v0343340 Lj5g3v2258340 Lj5g3v2290090 Lj0g3v0076449 Lj4g3v2728260 Lj1g3v1798530 Lj0g3v0106709 Lj3g3v1064870 Lj3g3v1993850 Lj1g3v0173650 Lj0g3v0016739 Lj0g3v0142879 Lj5g3v0614850 Lj5g3v0508210 Lj2g3v1633210 Lj2g3v3222860 Lj0g3v0247719 Lj3g3v1297270 Lj0g3v0136739 Lj0g3v0148679
Lj2g3v1369260 Lj1g3v1497400 Lj2g3v3019640 Lj3g3v3527140 Lj2g3v3164170 Lj3g3v0965820 Lj0g3v0191849 Lj0g3v0143499 Lj6g3v1138630 Lj2g3v1643270 Lj3g3v2341050 Lj4g3v0451310 Lj0g3v0268869 Lj0g3v0015609 Lj5g3v0656970 Lj0g3v0275049 Lj0g3v0094919 Lj0g3v0121949 Lj4g3v2294460 Lj5g3v0817620 Lj4g3v1598230 Lj1g3v0411220 Lj3g3v2341040 Lj5g3v0034250 Lj1g3v3847410
Lj0g3v0243569 Lj6g3v1088780 Lj2g3v1392660 Lj3g3v3031020 Lj1g3v1076700 Lj6g3v1491430 Lj6g3v1050190 Lj4g3v2603840 Lj0g3v0177469 Lj0g3v0063349 Lj4g3v1773650 Lj1g3v4081830 Lj1g3v0162470 Lj0g3v0286759 Lj3g3v2577220 Lj0g3v0243689 Lj0g3v0114839 Lj2g3v1659430 Lj0g3v0033769 Lj0g3v0055279 Lj2g3v0914880 Lj5g3v2288910 Lj5g3v0308400 Lj1g3v4693030 Lj4g3v1389070
Lj0g3v0152179 Lj2g3v1022150 Lj4g3v2141380 Lj0g3v0113129 Lj3g3v0681720 Lj0g3v0236209 Lj6g3v1187470 Lj0g3v0113149 Lj5g3v1697860 Lj3g3v0439740 Lj4g3v2253640 Lj6g3v1491460 Lj1g3v0948630 Lj6g3v1491410 Lj5g3v0988590 Lj5g3v0294910 Lj0g3v0244059 Lj4g3v1097270 Lj1g3v0514160 Lj1g3v3328620 Lj0g3v0090769 Lj4g3v0412720 Lj0g3v0279749 Lj0g3v0165149 Lj3g3v2780540
Lj1g3v1318300 Lj4g3v0071010 Lj2g3v1659420 Lj2g3v2183150 Lj6g3v2079260 Lj2g3v2904960 Lj1g3v5021230 Lj0g3v0133639 Lj1g3v3104080 Lj4g3v1876840 Lj0g3v0127829 Lj2g3v1106410 Lj3g3v2666490 Lj0g3v0048149 Lj2g3v1389340 Lj0g3v0265629 Lj0g3v0048189 Lj0g3v0083349 Lj6g3v0753240 Lj3g3v0463500 Lj4g3v1534910 Lj0g3v0005969 Lj0g3v0146089 Lj1g3v0841240 Lj5g3v1463390
Lj3g3v0290300 Lj0g3v0199649 Lj0g3v0101539 Lj0g3v0059039 Lj5g3v0358800 Lj5g3v0122190 Lj1g3v2580600 Lj0g3v0071539 Lj3g3v3312840 Lj0g3v0063109 Lj4g3v0575380 Lj0g3v0083939 Lj6g3v1753050 Lj2g3v1966130 Lj6g3v1174060 Lj2g3v1022420 Lj2g3v3337430 Lj3g3v2042220 Lj2g3v0914890 Lj5g3v0841330 Lj2g3v2326310 Lj5g3v2258330 Lj1g3v0488900 Lj0g3v0059029 Lj0g3v0048159
Lj0g3v0096939 Lj0g3v0194629 Lj5g3v0308390 Lj0g3v0146229 Lj4g3v1881200 Lj1g3v4515680 Lj0g3v0040829 Lj3g3v2318020 Lj1g3v2313070 Lj5g3v0615800 Lj2g3v1984590 Lj5g3v1015420 Lj6g3v0528510 Lj0g3v0010899 Lj0g3v0131389 Lj4g3v1880470 Lj3g3v2054390 Lj0g3v0268879 Lj1g3v3458740 Lj0g3v0016279 Lj0g3v0038019 Lj4g3v0937740 Lj3g3v0742550 Lj6g3v1491450 Lj3g3v0730380
Lj0g3v0175879 Lj0g3v0117329 Lj0g3v0256959 Lj0g3v0271739 Lj0g3v0238619 Lj0g3v0112379 Lj1g3v0395780 Lj0g3v0192059 Lj0g3v0236219 Lj1g3v4139510 Lj1g3v1357960 Lj0g3v0164819 Lj6g3v1187420 Lj6g3v0815660 Lj6g3v2257820 Lj1g3v1183460 Lj5g3v1681400 Lj0g3v0059069 Lj3g3v2706640 Lj0g3v0178919 Lj4g3v0473670 Lj1g3v1525890 Lj0g3v0113199 Lj4g3v0450910 Lj3g3v3281640
Lj0g3v0050489 Lj2g3v1510840 Lj0g3v0190289 Lj0g3v0093979 Lj0g3v0245099 Lj1g3v2585770 Lj3g3v0948300 Lj0g3v0261339 Lj1g3v4693000 Lj0g3v0287679 Lj4g3v2376110 Lj0g3v0061309 Lj6g3v1692960 Lj2g3v1415510 Lj2g3v2314950 Lj2g3v0345110 Lj1g3v1798860 Lj6g3v0412670 Lj0g3v0280029 Lj1g3v2315290 Lj1g3v2162760 Lj0g3v0275679 Lj2g3v2831890 Lj1g3v0261750 Lj1g3v2140890
Lj0g3v0142749 Lj3g3v1296980 Lj2g3v1436920 Lj4g3v2593530 Lj2g3v1649200 Lj0g3v0108089 Lj5g3v1208270 Lj1g3v1147490 Lj0g3v0168659 Lj4g3v3115090 Lj1g3v3902610 Lj4g3v0336690 Lj1g3v3834350 Lj5g3v1631060 Lj6g3v0884320 Lj6g3v0523970 Lj2g3v1613150 Lj1g3v0162480 Lj6g3v0925940 Lj3g3v3087250 Lj6g3v0727900 Lj3g3v2441690 Lj0g3v0164919 Lj5g3v0870830 Lj1g3v2140880
Lj4g3v1107860 Lj6g3v2078210 Lj1g3v1527370 Lj2g3v2067630 Lj6g3v1690570 Lj2g3v0824610 Lj0g3v0191869 Lj1g3v2536130 Lj2g3v3109900 Lj0g3v0105099 Lj6g3v1753210 Lj0g3v0243499 Lj0g3v0187289 Lj5g3v0706540 Lj0g3v0286279 Lj2g3v3337470 Lj4g3v3115080 Lj3g3v2722590 Lj1g3v1967270 Lj0g3v0248809 Lj2g3v3337460 Lj1g3v4516040 Lj4g3v0485270 Lj1g3v4447010 Lj2g3v3319250
Lj6g3v0920280 Lj1g3v3593810 Lj3g3v3639920 Lj0g3v0188449 Lj1g3v2141080 Lj2g3v2915100 Lj0g3v0104419 Lj3g3v0290590 Lj2g3v0766430 Lj6g3v0819090 Lj0g3v0048319 Lj4g3v1335550 Lj1g3v0986640 Lj2g3v2879450 Lj3g3v1472540 Lj0g3v0145539 Lj0g3v0072309 Lj0g3v0016329 Lj1g3v3530560 Lj1g3v0261760 Lj0g3v0279439 Lj1g3v3438850 Lj0g3v0153149 Lj4g3v2175030 Lj2g3v1242240
Lj5g3v1133010 Lj0g3v0271149 Lj0g3v0221839 Lj4g3v0216700 Lj2g3v1368210 Lj4g3v0484090 Lj1g3v3381230 Lj2g3v1414850 Lj0g3v0186179 Lj0g3v0149839 Lj4g3v2251390 Lj0g3v0136219 Lj2g3v1659410 Lj1g3v3116470 Lj3g3v0397410 Lj1g3v3646450 Lj1g3v2582260 Lj2g3v1647780 Lj0g3v0159399 Lj0g3v0037759 Lj0g3v0205569 Lj0g3v0254079 Lj3g3v0950910 Lj5g3v1696880 Lj1g3v4037150
Lj6g3v0927660 Lj1g3v1820960 Lj2g3v2904560 Lj1g3v0364090 Lj5g3v1962290 Lj2g3v1252690 Lj0g3v0065099 Lj5g3v1615820 Lj2g3v1389330 Lj2g3v0856590 Lj0g3v0265619 Lj1g3v1967260 Lj0g3v0011599 Lj0g3v0251269 Lj3g3v1983620 Lj5g3v2300390 Lj2g3v3337440 Lj2g3v2879440 Lj0g3v0056969 Lj0g3v0013689 Lj3g3v1790360 Lj0g3v0282189 Lj0g3v0045059 Lj4g3v1335390 Lj2g3v0636570
Lj5g3v1873060 Lj0g3v0169989 Lj5g3v0656980 Lj1g3v0244510 Lj5g3v2259640 Lj4g3v0133560 Lj4g3v2020470 Lj2g3v1497160 Lj2g3v2554840 Lj2g3v3185330 Lj5g3v0920950 Lj0g3v0120049 Lj5g3v0035630 Lj0g3v0040839 Lj3g3v2026010 Lj0g3v0016339 Lj0g3v0127069 Lj0g3v0288309 Lj2g3v1647770 Lj0g3v0246589 Lj5g3v1415350 Lj1g3v3020980 Lj4g3v2367350 Lj0g3v0050519 Lj1g3v2264910
Lj0g3v0191679 Lj1g3v4516100 Lj0g3v0255229 Lj2g3v0534710 Lj0g3v0285009 Lj3g3v1706710 Lj2g3v1415000 Lj0g3v0275059 Lj1g3v0606190 Lj5g3v0655950 Lj4g3v2400800 Lj0g3v0203829 Lj0g3v0219729 Lj6g3v1052410 Lj1g3v4515690 Lj2g3v1984580 Lj0g3v0111129 Lj1g3v0933370 Lj1g3v1991550 Lj0g3v0121519 Lj2g3v0914920 Lj3g3v3026800 Lj0g3v0271499
